Organism: Comamonas aquatica DA1877. Proteins placed by automatic annotation (unreviewed entries).

Sub-pathway: L-homoserine from L-aspartate
Step 1 of 3: aspartate kinase (EC 2.7.2.4). Genes: AX13_08490 (A0A014MB05)
  L-aspartate + ATP = 4-phospho-L-aspartate + ADP [RHEA:23776]
Step 2 of 3: aspartate-semialdehyde dehydrogenase (EC 1.2.1.11). Genes: asd (AX13_10725, A0A014P561)
  L-aspartate 4-semialdehyde + phosphate + NADP(+) = 4-phospho-L-aspartate + NADPH + H(+) [RHEA:24284]

Sub-pathway: O-succinyl-L-homoserine from L-homoserine
Step 1 of 1: homoserine O-succinyltransferase (EC 2.3.1.46). Genes: metX (AX13_07030, A0A014QE62)
  L-homoserine + succinyl-CoA = O-succinyl-L-homoserine + CoA [RHEA:22008]

Sub-pathway: L-homocysteine from O-succinyl-L-homoserine
Step 1 of 1. Genes: metZ (AX13_08095, A0A014Q7L7)
  O-succinyl-L-homoserine + hydrogen sulfide = L-homocysteine + succinate [RHEA:27826]

Sub-pathway: L-methionine from L-homocysteine (MetH route)
Step 1 of 1: methionine synthase (EC 2.1.1.13). Genes: AX13_06470 (A0A014P5J3)
  (6S)-5-methyl-5,6,7,8-tetrahydrofolate + L-homocysteine = (6S)-5,6,7,8-tetrahydrofolate + L-methionine [RHEA:11172]

Not placed at a step:
Other members. Genes: AX13_10825 (A0A014MTC6)

Pathway: L-methionine biosynthesis via de novo pathway (amino-acid biosynthesis) in Comamonas aquatica DA1877.
